Agmatine biosynthesis in Luteimonas salinisoli

Class: Amine and polyamine biosynthesis. Proteins placed by automatic annotation (unreviewed entries).

Sub-pathway: agmatine from L-arginine
Step 1 of 1: arginine decarboxylase (EC 4.1.1.19). Genes: speA (H0E84_10700, A0A853JDN1)
  L-arginine + H(+) = agmatine + CO2 [RHEA:17641]
